Organism: Setaria italica
Source: MapMan bin assignment (PLAZA 5.0)

Triacylglycerol lipase activities (25):
Seita.5G021100, Seita.5G373500, Seita.9G291800, Seita.7G334900, Seita.2G355100, Seita.5G373400, Seita.8G000800, Seita.3G271700, Seita.8G000900, Seita.7G334800, Seita.5G276000, Seita.7G028300, Seita.4G207100, Seita.1G332000, Seita.7G266300, Seita.1G047400, Seita.3G271500, Seita.6G221800, Seita.2G140000, Seita.9G041700, Seita.4G082600, Seita.5G327000, Seita.6G137200, Seita.9G304300, Seita.8G145800

Phospholipase activities (70):
Seita.5G229200, Seita.5G415000, Seita.3G063800, Seita.7G322400, Seita.1G378800, Seita.5G246100, Seita.9G347700, Seita.6G183900, Seita.5G023200, Seita.6G184000, Seita.9G466200, Seita.2G293200, Seita.6G183800, Seita.8G170900, Seita.8G107700, Seita.1G256800, Seita.9G159600, Seita.2G392800, Seita.9G018000, Seita.6G010900, Seita.5G132200, Seita.8G192800, Seita.8G192300, Seita.4G063900, Seita.5G121900,
Seita.9G376800, Seita.3G273100, Seita.7G322500, Seita.6G065700, Seita.9G320000, Seita.3G340200, Seita.3G256200, Seita.3G386800, Seita.6G184100, Seita.8G192400, Seita.2G334600, Seita.3G102100, Seita.2G233900, Seita.2G030200, Seita.8G196400, Seita.9G122800, Seita.8G107800, Seita.8G150300, Seita.2G212100, Seita.3G137900, Seita.9G159300, Seita.9G378300, Seita.2G207900, Seita.5G416100, Seita.9G065800,
Seita.5G246000, Seita.9G454300, Seita.3G302300, Seita.8G192700, Seita.4G222400, Seita.8G146700, Seita.9G007200, Seita.5G456700, Seita.3G137800, Seita.5G291500, Seita.9G159500, Seita.7G065400, Seita.5G416000, Seita.5G058800, Seita.9G564600, Seita.8G194900, Seita.3G063700, Seita.5G246400, Seita.5G067300, Seita.9G027800

Fatty acid (36):
Seita.1G026100, Seita.1G122300, Seita.1G122400, Seita.1G261700, Seita.1G261800, Seita.1G366300, Seita.2G294600, Seita.2G330800, Seita.2G337700, Seita.2G430500, Seita.3G170100, Seita.3G272500, Seita.3G401800, Seita.4G154600, Seita.4G156800, Seita.5G113100, Seita.5G145000, Seita.5G145200, Seita.5G161800, Seita.5G435100, Seita.6G036900, Seita.7G067600, Seita.7G144600, Seita.7G191800, Seita.7G192000,
Seita.7G235600, Seita.7G235700, Seita.7G267400, Seita.7G273200, Seita.7G322100, Seita.8G028000, Seita.8G183900, Seita.9G073100, Seita.9G233000, Seita.9G431700, Seita.9G547900

Glycerol (8):
Seita.7G262100, Seita.6G091500, Seita.5G447400, Seita.6G094400, Seita.3G193000, Seita.9G556000, Seita.5G350600, Seita.7G204100

Sphingolipid (11):
Seita.2G119200, Seita.2G353200, Seita.5G066000, Seita.5G147700, Seita.5G232400, Seita.5G232500, Seita.5G340800, Seita.6G011100, Seita.8G081900, Seita.9G128600, Seita.9G224900

MapMan bin: Lipid metabolism > lipid degradation
Identifier: 5.7
Parent bin: Lipid metabolism
Child terms with annotated genes: Lipid metabolism > lipid degradation > triacylglycerol lipase activities (25); Lipid metabolism > lipid degradation > phospholipase activities (70); Lipid metabolism > lipid degradation > fatty acid degradation (36); Lipid metabolism > lipid degradation > glycerol metabolism (8); Lipid metabolism > lipid degradation > sphingolipid degradation (11)
